Pathway: Selenocompound metabolism - Coxiella-like endosymbiont of Amblyomma americanum
KEGG pathway ceq00450
Organism: Coxiella-like endosymbiont of Amblyomma americanum (Prokaryotes > Bacteria > other Gammaproteobacteria > unclassified Coxiellaceae)
Genes are placed on KEGG's reference pathway by orthology. The organism may not use every step.
Only part of this genome's gene assignments is listed here.
Class: Metabolism > Metabolism of other amino acids

## Reactions
  L-Selenomethionine => Selenomethionyl-tRNA(Met). ATP + L-Selenomethionine + tRNA(Met) <=> AMP + Diphosphate + Selenomethionyl-tRNA(Met) (R04773, EC 6.1.1.10). Catalysed by methionyl-tRNA synthetase: B1F76_00415.
